One subsystem of EMBL GEMs Cellulomonas marina CGMCC 4 6945, a genome-scale metabolic model of Cellulomonas marina CGMCC 4 6945: 3 reactions and 2 genes.
The model file names no subsystems; reactions are grouped by the subsystem or pathway that their identifiers have in BiGG, VMH, KEGG or MetaCyc, so a group may be only a fragment of its pathway.

reaction | equation | compartment | EC | gene rule | PMID
Acetoin dehydrogenase | NAD+ + R Acetoin => H+ + NADH + Diacetyl | cytosol | 1.1.1.303 | WP_090029942.1 | -
Acetoin dehydrogenase | NADP+ + R Acetoin => H+ + NADPH + Diacetyl | cytosol | - | WP_090029942.1 | -
HCO3 equilibration reaction | CO2 + H2O <=> H+ + Bicarbonate | cytosol | 4.2.1.1 | WP_090033643.1 (can also be spontaneous) | -

Genes: WP_090029942.1, WP_090033643.1

Subsystem: Butanoate metabolism